Carbohydrate-active enzymes of one genome, by CAZy family (locus or protein name [GenBank protein]).
Glycoside Hydrolases (GH) in 38 proteins; GlycosylTransferases (GT) in 25 proteins; Carbohydrate-Binding Modules (CBM) in 9 proteins

GH1
  AYI71_11490 [AMS09322.1]
GH2
  AYI71_08030 [AMS08736.1]
GH3
  AYI71_03155 [AMS07885.1]
  AYI71_07145 [AMS08576.1]
GH5
  AYI71_03150 [AMS07884.1]
GH8
  AYI71_10350 [AMS09132.1]
GH13
  AYI71_01120 [AMS07529.1]
  AYI71_13690 [AMS09695.1]
  AYI71_00065 [AMS07344.1]
GH25
  AYI71_01850 [AMS07659.1]
  AYI71_00600 [AMS07442.1]
GH25+CBM50+CBM50+CBM50
  AYI71_05480 [AMS08283.1]
  AYI71_06340 [AMS08428.1]
GH31
  AYI71_00050 [AMS07341.1]
  AYI71_00360 [AMS07395.1]
GH32
  AYI71_10825 [AMS09209.1]
GH36
  AYI71_09735 [AMS09023.1]
  AYI71_00880 [AMS07491.1]
GH42
  AYI71_03140 [AMS07882.1]
  AYI71_07875 [AMS08706.1]
  AYI71_00795 [AMS07475.1]
GH43+CBM91
  AYI71_03130 [AMS07880.1]
GH51
  AYI71_00235 [AMS07374.1]
GH65
  AYI71_09300 [AMS08944.1]
  AYI71_05145 [AMS08227.1]
GH73
  AYI71_12175 [AMS09426.1]
  AYI71_11390 [AMS09305.1]
  AYI71_11725 [AMS10103.1]
  AYI71_10695 [AMS09186.1]
  AYI71_03770 [AMS07980.1]
  AYI71_02415 [AMS07760.1]
  AYI71_01825 [AMS07654.1]
GH73+CBM50+CBM50+CBM50+CBM50+CBM50
  AYI71_09575 [AMS08991.1]
GH127
  AYI71_01500 [AMS07598.1]
GHnc
  AYI71_06400 [AMS08439.1]
  AYI71_05530 [AMS08292.1]
  AYI71_01860 [AMS07661.1]
  AYI71_00545 [AMS07431.1]
GT2
  AYI71_11800 [AMS09374.1]
  AYI71_11775 [AMS09369.1]
  AYI71_08865 [AMS08867.1]
  AYI71_10345 [AMS10090.1]
  AYI71_08880 [AMS08870.1]
  AYI71_08870 [AMS08868.1]
  AYI71_11785 [AMS09371.1]
GT4
  AYI71_09165 [AMS08918.1]
  AYI71_11915 [AMS09396.1]
  AYI71_09170 [AMS08919.1]
  AYI71_11920 [AMS09397.1]
  AYI71_08895 [AMS08873.1]
GT8
  AYI71_02185 [AMS07718.1]
GT28
  AYI71_06065 [AMS08395.1]
  AYI71_03510 [AMS07946.1]
GT51
  AYI71_12250 [AMS09440.1]
  AYI71_13010 [AMS09581.1]
GT111
  AYI71_11695 [AMS09358.1]
  AYI71_08890 [AMS08872.1]
GT113
  AYI71_11795 [AMS09373.1]
GT119
  AYI71_05920 [AMS08366.1]
  AYI71_15780 [AMS10157.1]
  AYI71_06930 [AMS08535.1]
GT125
  AYI71_11700 [AMS09359.1]
GTnc
  AYI71_08885 [AMS08871.1]
CBM50
  AYI71_15175 [AMS09948.1]
  AYI71_04125 [AMS08044.1]
  AYI71_06600 [AMS08474.1]
  AYI71_07240 [AMS08592.1]
  AYI71_12055 [AMS09406.1]

Together, these records describe Limosilactobacillus oris J-1.